# Propanoate metabolism - Gordonia amicalis
KEGG pathway gami00640
Organism: Gordonia amicalis (Prokaryotes > Bacteria > Actinomycetota > Gordonia)
The steps and any description are KEGG's general ones. This genome's genes are matched to them by orthology.
Class: Metabolism > Carbohydrate metabolism

Propanoyl-CoA metabolism, propanoyl-CoA => succinyl-CoA (module M00741, complete in this genome)
1. Propanoyl-CoA => (S)-Methylmalonyl-CoA. ATP + Propanoyl-CoA + HCO3- <=> ADP + Orthophosphate + (S)-Methylmalonyl-CoA (R01859, EC 6.4.1.3). Catalysed by acetyl-CoA/propionyl-CoA/long-chain acyl-CoA carboxylase, biotin carboxylase, biotin carboxyl carrier protein: IHQ52_11880; acetyl-CoA/propionyl-CoA carboxylase carboxyl transferase subunit: IHQ52_18860; propionyl-CoA/long-chain acyl-CoA carboxylase carboxyl transferase subunit: IHQ52_11920; acyl-CoA carboxylase epsilon subunit: IHQ52_11915.
2. (S)-Methylmalonyl-CoA <=> (R)-Methylmalonyl-CoA. (R)-Methylmalonyl-CoA <=> (S)-Methylmalonyl-CoA (R02765, EC 5.1.99.1). Catalysed by methylmalonyl-CoA/ethylmalonyl-CoA epimerase: mce (IHQ52_12400).
3. (R)-Methylmalonyl-CoA <=> Succinyl-CoA (R00833, EC 5.4.99.2). Catalysed by methylmalonyl-CoA mutase: scpA (IHQ52_15715), IHQ52_15720.

Further reactions
Propanoyl-CoA <=> Propenoyl-CoA. Propanoyl-CoA + Oxygen <=> Propenoyl-CoA + Hydrogen peroxide (R12356, EC 1.3.3.6). Catalysed by acyl-CoA oxidase: IHQ52_07445.
Propenoyl-CoA <=> 3-Hydroxypropionyl-CoA. 3-Hydroxypropionyl-CoA <=> Propenoyl-CoA + H2O (R03045, EC 4.2.1.17). Catalysed by enoyl-CoA hydratase: IHQ52_00480, IHQ52_06755, IHQ52_19820; 3-hydroxyacyl-CoA dehydrogenase / enoyl-CoA hydratase / 3-hydroxybutyryl-CoA epimerase: IHQ52_01820.
3-Oxopropanoate => Acetyl-CoA. 3-Oxopropanoate + CoA + NAD+ <=> Acetyl-CoA + CO2 + NADH + H+ (R00705, EC 1.2.1.18, 1.2.1.27). Catalysed by malonate-semialdehyde dehydrogenase (acetylating) / methylmalonate-semialdehyde dehydrogenase: IHQ52_22595.
3-Oxopropanoate => Acetyl-CoA. 3-Oxopropanoate + CoA + NADP+ <=> Acetyl-CoA + CO2 + NADPH + H+ (R00706, EC 1.2.1.18). Catalysed by malonate-semialdehyde dehydrogenase (acetylating) / methylmalonate-semialdehyde dehydrogenase: IHQ52_22595.
(Z)-But-2-ene-1,2,3-tricarboxylate <=> (2S,3R)-3-Hydroxybutane-1,2,3-tricarboxylate. (2S,3R)-3-Hydroxybutane-1,2,3-tricarboxylate <=> (Z)-But-2-ene-1,2,3-tricarboxylate + H2O (R04425, EC 4.2.1.99). Catalysed by aconitate hydratase A / 2-methylisocitrate dehydratase: IHQ52_15810.
(2S,3R)-3-Hydroxybutane-1,2,3-tricarboxylate <=> Succinate. (2S,3R)-3-Hydroxybutane-1,2,3-tricarboxylate <=> Pyruvate + Succinate (R00409, EC 4.1.3.30). Catalysed by isocitrate/methylisocitrate lyase: aceA (IHQ52_06155).
Propanoyl-CoA <=> Propionyladenylate. Propionyladenylate + CoA <=> AMP + Propanoyl-CoA (R00926, EC 6.2.1.1, 6.2.1.17). Catalysed by acetyl-CoA synthetase: acs (IHQ52_02195), IHQ52_03810, acsA (IHQ52_14410); propionyl-CoA synthetase: IHQ52_20780.
Propionyladenylate <=> Propanoate. ATP + Propanoate <=> Diphosphate + Propionyladenylate (R01354, EC 6.2.1.1, 6.2.1.17). Catalysed by acetyl-CoA synthetase: acs, IHQ52_03810, acsA; propionyl-CoA synthetase: IHQ52_20780.
Propanoyl phosphate <=> Propanoyl-CoA. Propanoyl-CoA + Orthophosphate <=> Propanoyl phosphate + CoA (R00921, EC 2.3.1.8). Catalysed by phosphate acetyltransferase: pta (IHQ52_01385).
Enzyme N6-(dihydrolipoyl)lysine => Enzyme N6-(lipoyl)lysine. Enzyme N6-(dihydrolipoyl)lysine + NAD+ <=> Enzyme N6-(lipoyl)lysine + NADH + H+ (R07618, EC 1.8.1.4). Catalysed by dihydrolipoyl dehydrogenase: lpdA (IHQ52_06070).
Propanoate <=> Propanoyl phosphate. ATP + Propanoate <=> ADP + Propanoyl phosphate (R01353, EC 2.7.2.1). Catalysed by acetate kinase: IHQ52_01380.
beta-Alanine <=> 3-Oxopropanoate. beta-Alanine + 2-Oxoglutarate <=> 3-Oxopropanoate + L-Glutamate (R00908, EC 2.6.1.19). Catalysed by 4-aminobutyrate aminotransferase: IHQ52_23400.
Acetyl-CoA => Malonyl-CoA. ATP + Acetyl-CoA + HCO3- <=> ADP + Orthophosphate + Malonyl-CoA (R00742, EC 6.4.1.2). Catalysed by acetyl-CoA carboxylase biotin carboxyl carrier protein: IHQ52_21015; acetyl-CoA/propionyl-CoA/long-chain acyl-CoA carboxylase, biotin carboxylase, biotin carboxyl carrier protein: IHQ52_11880; acetyl-CoA/propionyl-CoA carboxylase carboxyl transferase subunit: IHQ52_18860.
(S)-Methylmalonate semialdehyde => Propanoyl-CoA. (S)-Methylmalonate semialdehyde + CoA + NAD+ <=> Propanoyl-CoA + CO2 + NADH + H+ (R00935, EC 1.2.1.27). Catalysed by malonate-semialdehyde dehydrogenase (acetylating) / methylmalonate-semialdehyde dehydrogenase: IHQ52_22595.
Succinate <=> Succinyl-CoA. ATP + Succinate + CoA <=> ADP + Orthophosphate + Succinyl-CoA (R00405, EC 6.2.1.5). Catalysed by succinyl-CoA synthetase alpha subunit: sucD (IHQ52_09575); succinyl-CoA synthetase beta subunit: sucC (IHQ52_09570).
2-Hydroxybutanoic acid <=> 2-Oxobutanoate. 2-Hydroxybutanoic acid + NAD+ <=> 2-Oxobutanoate + NADH + H+ (R01000, EC 1.1.1.27). Catalysed by L-lactate dehydrogenase: IHQ52_08325.

Modules complete in this genome
Propanoyl-CoA metabolism, propanoyl-CoA => succinyl-CoA (M00741)
